Organism: Ramlibacter pinisoli. Proteins placed by automatic annotation (unreviewed entries).

Sub-pathway: adenosylcobalamin from cob(II)yrinate a,c-diamide
Step 5 of 7: adenosylcobinamide-phosphate guanylyltransferase (EC 2.7.7.62); adenosylcobinamide kinase (EC 2.7.1.156). Genes: GON04_18305 (A0A6N8IZQ0)
  adenosylcob(III)inamide phosphate + GTP + H(+) = adenosylcob(III)inamide-GDP + diphosphate [RHEA:22712]
  adenosylcob(III)inamide + ATP = adenosylcob(III)inamide phosphate + ADP + H(+) [RHEA:15769]
  adenosylcob(III)inamide + GTP = adenosylcob(III)inamide phosphate + GDP + H(+) [RHEA:15765]
Step 7 of 7: adenosylcobinamide-GDP ribazoletransferase (EC 2.7.8.26). Genes: cobS (GON04_12840, A0A6N8IUG7)
  alpha-ribazole + adenosylcob(III)inamide-GDP = adenosylcob(III)alamin + GMP + H(+) [RHEA:16049]
  alpha-ribazole 5'-phosphate + adenosylcob(III)inamide-GDP = adenosylcob(III)alamin 5'-phosphate + GMP + H(+) [RHEA:23560]

Not placed at a step:
Other members. Genes: cobD (GON04_05200, A0A6N8IPQ4), cobQ (GON04_18285, A0A6N8IXP9)

Pathway: adenosylcobalamin biosynthesis (cofactor biosynthesis) in Ramlibacter pinisoli.
